MapMan bin: Coenzyme metabolism > iron-sulfur cluster assembly machinery > plastidial SUF system > assembly phase > SUF-SE sulfur transfer complex
Species: Oropetium thomaeum
Database: MapMan bin assignment (PLAZA 5.0)
Identifier: 7.11.1.1.2
Parent bin: Coenzyme metabolism > iron-sulfur cluster assembly machinery > plastidial SUF system > assembly phase
Child terms with annotated genes: Coenzyme metabolism > iron-sulfur cluster assembly machinery > plastidial SUF system > assembly phase > SUF-SE sulfur transfer complex > cysteine desulfurase component NFS2 (1); Coenzyme metabolism > iron-sulfur cluster assembly machinery > plastidial SUF system > assembly phase > SUF-SE sulfur transfer complex > component SUF-E1 (1); Coenzyme metabolism > iron-sulfur cluster assembly machinery > plastidial SUF system > assembly phase > SUF-SE sulfur transfer complex > cysteine desulfurase activator component SUF-E2/3 (1)

Coenzyme metabolism > iron-sulfur cluster assembly machinery > plastidial SUF system > assembly phase > SUF-SE sulfur transfer complex > cysteine desulfurase component NFS2 (1):
Ot_Chr2_g22125

Coenzyme metabolism > iron-sulfur cluster assembly machinery > plastidial SUF system > assembly phase > SUF-SE sulfur transfer complex > component SUF-E1 (1):
Ot_Chr1_g02876

Coenzyme metabolism > iron-sulfur cluster assembly machinery > plastidial SUF system > assembly phase > SUF-SE sulfur transfer complex > cysteine desulfurase activator component SUF-E2/3 (1):
Ot_Chr10_g24072
